A KEGG organism pathway
Organism: Molothrus ater (brown-headed cowbird) (Eukaryotes > Animals > Birds > Passeriformes)
Genes are placed on KEGG's reference pathway by orthology. The organism may not use every step.
Only part of this genome's gene assignments is listed here.

Genes
MAN2C1 (118690930): alpha-mannosidase [K01191; EC 3.2.1.24]
MANBA (118685940): beta-mannosidase [K01192; EC 3.2.1.25]
GBA1 (118695840): lysosomal acid glucosylceramidase [K01201; EC 3.2.1.45]
118696157: lysosomal acid glucosylceramidase-like [K01201; EC 3.2.1.45]
FUCA2 (118684569): alpha-L-fucosidase [K01206; EC 3.2.1.51]
FUCA1 (118695454): alpha-L-fucosidase [K01206; EC 3.2.1.51]
ENGASE (118693973): mannosyl-glycoprotein endo-beta-N-acetylglucosaminidase [K01227; EC 3.2.1.96]
GLB1 (118701575): beta-galactosidase [K12309; EC 3.2.1.23]
MAN2B2 (118686319): epididymis-specific alpha-mannosidase [K12312; EC 3.2.1.24]
NEU2 (118690248): sialidase-2/3/4 [K12357; EC 3.2.1.18]
NEU4 (118690416): sialidase-2/3/4 [K12357; EC 3.2.1.18]
NEU3 (118699948): sialidase-2/3/4 [K12357; EC 3.2.1.18]
118692674: hexosaminidase [K14459; EC 3.2.1.52]
HEXD (118693671): hexosaminidase [K14459; EC 3.2.1.52]
118699059: non-lysosomal glucosylceramidase [K17108; EC 3.2.1.45]

The pathway described above: Other glycan degradation - Molothrus ater (brown-headed cowbird)
KEGG pathway mate00511
Class: Metabolism > Glycan biosynthesis and metabolism
